Malonyl-CoA biosynthesis in Cysteiniphilum litorale

Class: Lipid metabolism. Proteins placed by automatic annotation (unreviewed entries).

Sub-pathway: malonyl-CoA from acetyl-CoA
Step 1 of 1: biotin carboxylase (EC 6.3.4.14). Genes: accC (GCM10010995_16080, A0A8J2Z4X2)
  N(6)-biotinyl-L-lysyl-[protein] + hydrogencarbonate + ATP = N(6)-carboxybiotinyl-L-lysyl-[protein] + ADP + phosphate + H(+) [RHEA:13501]
Step 1 of 1: acetyl-CoA carboxytransferase (EC 2.1.3.15). Genes: accA (GCM10010995_01650, A0A8J2Z258), accD (GCM10010995_18810, A0A8J3E9I4)
  N(6)-carboxybiotinyl-L-lysyl-[protein] + acetyl-CoA = N(6)-biotinyl-L-lysyl-[protein] + malonyl-CoA [RHEA:54728]
